Molybdopterin biosynthesis in Candidatus Vesicomyidisocius calyptogenae

Class: Cofactor biosynthesis. Proteins placed by automatic annotation (unreviewed entries).

Member: molybdopterin synthase (EC 2.8.1.12). Genes: moaE (COSY_0639, A5CWD5)
  2 [molybdopterin-synthase sulfur-carrier protein]-C-terminal-Gly-aminoethanethioate + cyclic pyranopterin phosphate + H2O = molybdopterin + 2 [molybdopterin-synthase sulfur-carrier protein]-C-terminal Gly-Gly + 2 H(+) [RHEA:26333]
Member: molybdopterin adenylyltransferase (EC 2.7.7.75). Genes: moaB (COSY_0650, A5CWA7)
  molybdopterin + ATP + H(+) = adenylyl-molybdopterin + diphosphate [RHEA:31331]
Member: molybdopterin molybdotransferase (EC 2.10.1.1). Genes: moeA (COSY_0641, A5CW98)
  adenylyl-molybdopterin + molybdate = Mo-molybdopterin + AMP + H(+) [RHEA:35047]
Member: GTP 3',8-cyclase (EC 4.1.99.22). Genes: moaA (COSY_0643, A5CWA0)
  GTP + AH2 + S-adenosyl-L-methionine = (8S)-3',8-cyclo-7,8-dihydroguanosine 5'-triphosphate + 5'-deoxyadenosine + L-methionine + A + H(+) [RHEA:49576]
Member: cyclic pyranopterin monophosphate synthase (EC 4.6.1.17). Genes: moaC (COSY_0642, A5CW99)
  (8S)-3',8-cyclo-7,8-dihydroguanosine 5'-triphosphate = cyclic pyranopterin phosphate + diphosphate [RHEA:49580]
Other members. Genes: moaD (COSY_0644, A5CWA1)
